# Lipid metabolism > lipid degradation > fatty acid degradation > auxiliary degradation activities > dodecenoyl-CoA isomerase

Organism: Phyllostachys edulis
Source: MapMan bin assignment (PLAZA 5.0)

Genes assigned to this bin (4):
PH02Gene24861 PH02Gene24863 PH02Gene49514 PH02Gene24862

Identifier: 5.7.3.5.1
Parent bin: Lipid metabolism > lipid degradation > fatty acid degradation > auxiliary degradation activities
